MapMan bin: Cell wall organisation > hemicellulose > xyloglucan > modification and degradation > xyloglucan endotransglucosylase/hydrolase
Species: Oryza sativa Japonica Group
Database: MapMan bin assignment (MapMan store resource 541)
Identifier: 21.2.1.2.6
Parent bin: Cell wall organisation > hemicellulose > xyloglucan > modification and degradation

Genes assigned to this bin (4):
- LOC4343230 (probable xyloglucan endotransglucosylase/hydrolase protein 32)
- LOC107276157 (xyloglucan endotransglucosylase/hydrolase protein 31)
- LOC4331336 (probable xyloglucan endotransglucosylase/hydrolase protein 32)
- LOC4349281 (xyloglucan endotransglucosylase/hydrolase protein 31)
